A KEGG organism pathway
Organism: Bradyrhizobium yuanmingense CB1024 (Prokaryotes > Bacteria > Alphaproteobacteria > Hyphomicrobiales)
The steps and any description are KEGG's general ones. This genome's genes are matched to them by orthology.
Only part of this genome's gene assignments is listed here.

## Reactions
* D-Glucose 1-phosphate <=> alpha-D-Glucose 6-phosphate (R00959, EC 5.4.2.2). Catalysed by phosphoglucomutase: pgm (N2605_05110).

The pathway described above: Galactose metabolism - Bradyrhizobium yuanmingense CB1024
KEGG pathway byu00052
Class: Metabolism > Carbohydrate metabolism
